Nutrient uptake > nitrogen assimilation > systemic nitrogen signalling
Vanilla planifolia, MapMan bin assignment (PLAZA 5.0)

Identifier: 25.1.1
Parent bin: Nutrient uptake > nitrogen assimilation
Child terms with annotated genes: Nutrient uptake > nitrogen assimilation > systemic nitrogen signalling > signalling polypeptide (CEP) (1); Nutrient uptake > nitrogen assimilation > systemic nitrogen signalling > CEP-receptor kinase (CEPR) (3)

Nutrient uptake > nitrogen assimilation > systemic nitrogen signalling > signalling polypeptide (CEP) (1):
HPP92_004110

Nutrient uptake > nitrogen assimilation > systemic nitrogen signalling > CEP-receptor kinase (CEPR) (3):
- HPP92_017687
- HPP92_016128
- HPP92_027069
